Salicylic acid signaling

Organism: Malus domestica
Source: Plant Reactome R-MDO-6788019

Inferred computationally, by protein orthology, from the curated rice pathway; names of forms and residue numbers follow that pathway's proteins.

Parent pathway: Hormone signaling, transport, and metabolism

Steps (the source gives no order; links and order are inferred where one step's product is used by another):

(1) NPR1/NH1 activated by SA and Cu2+
Cu2+ + ST + LOC103453259 → activated NPR1/NH1
Location: cytosol
Where:
  ST = salicylate
  activated NPR1/NH1 = complex of Cu2+, ST, LOC103453259
Leads to: step 2

(2) Nuclear uptake of activated NPR1/NH1
activated NPR1/NH1 [cytosol] → activated NPR1/NH1 [nucleoplasm]
Leads to: step 3

(3) TGA2/4 like binds activated NPR1/NH1
activated NPR1/NH1 + TGA2/4 like → TGA/activated NPR1
Location: nucleoplasm
Where:
  TGA2/4 like = any of Homologues of OS03G0318600, Homologues of OS01G0859500
  Homologues of OS03G0318600 = any of BZIP19, LOC103438606, LOC114821022, LOC103407417
  Homologues of OS01G0859500 = any of LOC103453345, LOC103446591
  TGA/activated NPR1 = complex of activated NPR1/NH1, TGA2/4 like
Leads to: step 4

(4) SSN2 binds TGA/activated NPR1
Homologues of SSN2 (Os07g0593200) + TGA/activated NPR1 → TGA/NPR1/SSN2 complex
Location: nucleoplasm
Where:
  Homologues of SSN2 (Os07g0593200) = any of LOC103423044, MD05G0077500
  TGA/NPR1/SSN2 complex = complex of TGA/activated NPR1, Homologues of SSN2 (Os07g0593200)

(5) Formation of EDS1/PAD4 complex
MD15G0119500 + Homologues of PAD4/EDS1 (Os09g0392100) → EDS1/PAD4 complex
Location: cytosol
Activated by: ST
Where:
  Homologues of PAD4/EDS1 (Os09g0392100) = any of MD06G0149400, LOC103415247, LOC103437767, LOC103455264
  EDS1/PAD4 complex = complex of MD15G0119500, Homologues of PAD4/EDS1 (Os09g0392100)
Leads to: step 6

(6) Nuclear uptake of EDs1/PAD4 complex
EDS1/PAD4 complex [cytosol] → EDS1/PAD4 complex [nucleoplasm]
Leads to: step 7

(7) Transcription of ICS1(Os09g0361500)
Outputs: MD06G0155200
Location: nucleoplasm
Activated by: activated CaM/CBP60g/SARD1 complex | EDS1/PAD4 complex | CPK5/Ca2+/WRKY complex
Inhibited by: activated CaM/CBP60a complex
Where:
  activated CaM/CBP60g/SARD1 complex = complex of Homologues of Os02g0177800, LOC103431225, CaM/Ca2+
  Homologues of Os02g0177800 = any of LOC103446473, LOC103427840, LOC114821936, LOC114820519
  CaM/Ca2+ = complex of Ca2+, Ghost homologue of CaM
  activated CaM/CBP60a complex = complex of Homologues of Os03g0436300, CaM/Ca2+
  Homologues of Os03g0436300 = any of MD14G0161500, MD06G0147200
  CPK5/Ca2+/WRKY complex = complex of CPK5/Ca2+ complex, Homologues of Os06g0649000
  CPK5/Ca2+ complex = complex of Homologues of OS02G0685900, Ca2+
  Homologues of OS02G0685900 = any of LOC103410658, LOC103412128, LOC103428733
  Homologues of Os06g0649000 = any of WRKY26, LOC103454647, LOC103442002

(8) Transcription of WRKY 13
Outputs: WRKY98
Location: nucleoplasm
Leads to: step 9

(9) Transcription of WRKY42
Outputs: Homologues of WRKY42
Location: nucleoplasm
Inhibited by: WRKY98
Where:
  Homologues of WRKY42 = any of MD08G0108500, MD15G0091900

(10) Cu2+ Salicylic acid activate NPR3/NPR4
Homologues of OsNH3/OsNH2/NPR3/NPR4 Like (OS01G0767900) + Cu2+ + ST → activated NPR3/NPR4
Location: cytosol
Where:
  Homologues of OsNH3/OsNH2/NPR3/NPR4 Like (OS01G0767900) = any of MD17G0117000, LOC103435227, LOC114824973, LOC103411528, LOC103446051, MD10G0199800
  activated NPR3/NPR4 = complex of Cu2+, ST, Homologues of OsNH3/OsNH2/NPR3/NPR4 Like (OS01G0767900)
Leads to: step 11

(11) Proteasomal degradation of OsNH1/NPR1 like
Inputs: LOC103453259
Location: cytosol
Activated by: activated NPR3/NPR4

(12) Transcription of HSF1
Outputs: Homologues of HSF1 (Os04g0568700)
Location: nucleoplasm
Where:
  Homologues of HSF1 (Os04g0568700) = any of MD14G0065900, MD12G0064100

(13) Transcription of WRKY62
Outputs: LOC103442010
Location: nucleoplasm
Activated by: Phosphorylated WRKY 45

(14) Transcription of WRKY 76
Outputs: LOC103442010
Location: nucleoplasm

(15) SA binds and activates OsMPK6
ST + Homologues of MPK6(Os10g0533600) → activated MPK6
Location: cytosol
Where:
  Homologues of MPK6(Os10g0533600) = any of LOC114825669, LOC114821175
  activated MPK6 = complex of ST, Homologues of MPK6(Os10g0533600)

(16) Homologous recombination DNA repair (BRCA2A like)
LOC103427770 + DNA breakage → Homologous recombination/ DNA repair
Location: nucleoplasm

(17) Homologous recombiantion DNA repair (RAD51)
LOC103400890 + DNA breakage → Homologous recombination/ DNA repair
Location: nucleoplasm
Activated by: salicylate

Members (44): BZIP19, LOC103400890, LOC103407417, LOC103410658, LOC103411528, LOC103412128, LOC103415247, LOC103423044, LOC103427770, LOC103427840, LOC103428733, LOC103431225, LOC103435227, LOC103437767, LOC103438606, LOC103442002, LOC103442010, LOC103446051, LOC103446473, LOC103446591, LOC103453259, LOC103453345, LOC103454647, LOC103455264, LOC114820519, LOC114821022, LOC114821175, LOC114821936, LOC114824973, LOC114825669, MD05G0077500, MD06G0147200, MD06G0149400, MD06G0155200, MD08G0108500, MD10G0199800, MD12G0064100, MD14G0065900, MD14G0161500, MD15G0091900, MD15G0119500, MD17G0117000, WRKY26, WRKY98